L-isoleucine biosynthesis in Vibrio chagasii

Class: Amino-acid biosynthesis. Proteins placed by automatic annotation (unreviewed entries).

Sub-pathway: 2-oxobutanoate from L-threonine
Step 1 of 1: threonine ammonia-lyase (EC 4.3.1.19). Genes: ilvA (BTO10_19945, A0A2S7V7N7)
  L-threonine = 2-oxobutanoate + NH4(+) [RHEA:22108]

Sub-pathway: L-isoleucine from 2-oxobutanoate
Step 1 of 4: acetolactate synthase (EC 2.2.1.6). Genes: BTO10_19925 (A0A2S7V737), BTO10_08560 (A0A2S7VBA2), BTO10_08555 (A0A2S7VCG1)
  2 pyruvate + H(+) = (2S)-2-acetolactate + CO2 [RHEA:25249]
Step 2 of 4: ketol-acid reductoisomerase (NADP(+)) (EC 1.1.1.86); ketol-acid reductoisomerase [NAD(P)(+)] (EC 1.1.1.383). Genes: ilvC (BTO10_20220, A0A2S7V745)
  (2R)-2,3-dihydroxy-3-methylbutanoate + NADP(+) = (2S)-2-acetolactate + NADPH + H(+) [RHEA:22068]
  (2R,3R)-2,3-dihydroxy-3-methylpentanoate + NADP(+) = (S)-2-ethyl-2-hydroxy-3-oxobutanoate + NADPH + H(+) [RHEA:13493]
Step 3 of 4: dihydroxy-acid dehydratase (EC 4.2.1.9). Genes: ilvD (BTO10_19940, A0A2S7V710)
  (2R,3R)-2,3-dihydroxy-3-methylpentanoate = (S)-3-methyl-2-oxopentanoate + H2O [RHEA:27694]
  (2R)-2,3-dihydroxy-3-methylbutanoate = 3-methyl-2-oxobutanoate + H2O [RHEA:24809]
Step 4 of 4: branched-chain-amino-acid transaminase (EC 2.6.1.42). Genes: ilvE (BTO10_19935, A0A2S7V6Y6)
  L-leucine + 2-oxoglutarate = 4-methyl-2-oxopentanoate + L-glutamate [RHEA:18321]
  L-valine + 2-oxoglutarate = 3-methyl-2-oxobutanoate + L-glutamate [RHEA:24813]
  L-isoleucine + 2-oxoglutarate = (S)-3-methyl-2-oxopentanoate + L-glutamate [RHEA:24801]
